Organism: Hydrogenimonas thermophila. Proteins placed by automatic annotation (unreviewed entries).

Sub-pathway: 7,8-diaminononanoate from 8-amino-7-oxononanoate (SAM route)
Step 1 of 1: adenosylmethionine--8-amino-7-oxononanoate transaminase (EC 2.6.1.62). Genes: bioA (SAMN05216234_12114, A0A1I5QMN6), bioA (SAMN05216234_1683, A0A1I5UQP3)
  (8S)-8-amino-7-oxononanoate + S-adenosyl-L-methionine = S-adenosyl-4-methylsulfanyl-2-oxobutanoate + (7R,8S)-7,8-diammoniononanoate [RHEA:16861]

Sub-pathway: biotin from 7,8-diaminononanoate
Step 1 of 2: dethiobiotin synthase (EC 6.3.3.3). Genes: bioD (SAMN05216234_11828, A0A1I5Q3X7)
  (7R,8S)-7,8-diammoniononanoate + CO2 + ATP = (4R,5S)-dethiobiotin + ADP + phosphate + 3 H(+) [RHEA:15805]
Step 2 of 2: biotin synthase (EC 2.8.1.6). Genes: bioB (SAMN05216234_10250, A0A1I5L5V0)
  (4R,5S)-dethiobiotin + (sulfur carrier)-SH + 2 reduced [2Fe-2S]-[ferredoxin] + 2 S-adenosyl-L-methionine = (sulfur carrier)-H + biotin + 2 5'-deoxyadenosine + 2 L-methionine + 2 oxidized [2Fe-2S]-[ferredoxin] [RHEA:22060]

Pathway: biotin biosynthesis (cofactor biosynthesis) in Hydrogenimonas thermophila.
